L-valine biosynthesis in Streptomyces agglomeratus

Class: Amino-acid biosynthesis. Proteins placed by automatic annotation (unreviewed entries).

Sub-pathway: L-valine from pyruvate
Step 1 of 4: acetolactate synthase (EC 2.2.1.6). Genes: AS594_10700 (A0A1E5P5N1), AS594_10705 (A0A1E5P5T7)
  2 pyruvate + H(+) = (2S)-2-acetolactate + CO2 [RHEA:25249]
Step 2 of 4: ketol-acid reductoisomerase (NADP(+)) (EC 1.1.1.86); ketol-acid reductoisomerase [NAD(P)(+)] (EC 1.1.1.383). Genes: ilvC (AS594_10695, A0A1E5P5Z2)
  (2R)-2,3-dihydroxy-3-methylbutanoate + NADP(+) = (2S)-2-acetolactate + NADPH + H(+) [RHEA:22068]
  (2R,3R)-2,3-dihydroxy-3-methylpentanoate + NADP(+) = (S)-2-ethyl-2-hydroxy-3-oxobutanoate + NADPH + H(+) [RHEA:13493]
Step 3 of 4: dihydroxy-acid dehydratase (EC 4.2.1.9). Genes: ilvD (AS594_15545, A0A1E5P819)
  (2R,3R)-2,3-dihydroxy-3-methylpentanoate = (S)-3-methyl-2-oxopentanoate + H2O [RHEA:27694]
  (2R)-2,3-dihydroxy-3-methylbutanoate = 3-methyl-2-oxobutanoate + H2O [RHEA:24809]
Step 4 of 4: branched-chain-amino-acid transaminase (EC 2.6.1.42). Genes: AS594_10630 (A0A1E5P5M1)
  L-isoleucine + 2-oxoglutarate = (S)-3-methyl-2-oxopentanoate + L-glutamate [RHEA:24801]
  L-leucine + 2-oxoglutarate = 4-methyl-2-oxopentanoate + L-glutamate [RHEA:18321]
  L-valine + 2-oxoglutarate = 3-methyl-2-oxobutanoate + L-glutamate [RHEA:24813]
